Malonyl-CoA biosynthesis in Entamoeba invadens IP1

Class: Lipid metabolism. Proteins placed by automatic annotation (unreviewed entries).

Sub-pathway: malonyl-CoA from acetyl-CoA
Step 1 of 1: acetyl-CoA carboxytransferase (EC 2.1.3.15). Genes: EIN_404650 (A0A0A1UA80)
  N(6)-carboxybiotinyl-L-lysyl-[protein] + acetyl-CoA = N(6)-biotinyl-L-lysyl-[protein] + malonyl-CoA [RHEA:54728]
